# Photosynthesis > photophosphorylation > photosystem II > LHC-II complex > component LHCq

Organism: Glycine max
Source: MapMan bin assignment (MapMan store resource 533)

Genes assigned to this bin (1):
- LOC100786260 (chlorophyll a-b binding protein 4, chloroplastic-like)

Identifier: 1.1.1.1.5
Parent bin: Photosynthesis > photophosphorylation > photosystem II > LHC-II complex
